Organism: Aspergillus mulundensis. Proteins placed by automatic annotation (unreviewed entries).

Sub-pathway: 4-aminobenzoate from chorismate
Step 1 of 2: aminodeoxychorismate synthase (EC 2.6.1.85). Genes: DSM5745_04264 (A0A3D8SDV9)
  chorismate + L-glutamine = 4-amino-4-deoxychorismate + L-glutamate [RHEA:11672]

Sub-pathway: 7,8-dihydrofolate from 2-amino-4-hydroxy-6-hydroxymethyl-7,8-dihydropteridine diphosphate and 4-aminobenzoate
Step 1 of 2: dihydropteroate synthase (EC 2.5.1.15); 2-amino-4-hydroxy-6-hydroxymethyldihydropteridine diphosphokinase (EC 2.7.6.3); dihydroneopterin aldolase (EC 4.1.2.25). Genes: DSM5745_02409 (A0A3D8SWI0)
  (7,8-dihydropterin-6-yl)methyl diphosphate + 4-aminobenzoate = 7,8-dihydropteroate + diphosphate [RHEA:19949]
  6-hydroxymethyl-7,8-dihydropterin + ATP = (7,8-dihydropterin-6-yl)methyl diphosphate + AMP + H(+) [RHEA:11412]
  7,8-dihydroneopterin = 6-hydroxymethyl-7,8-dihydropterin + glycolaldehyde [RHEA:10540]

Not placed at a step:
Other members. Genes: DSM5745_02315 (A0A3D8SW68)

Pathway: tetrahydrofolate biosynthesis (cofactor biosynthesis) in Aspergillus mulundensis.
